Cholesterol metabolism in Fusobacterium russii ATCC 25533
Subsystem of AGORA2 Fusobacterium russii ATCC 25533, a genome-scale metabolic model of Fusobacterium russii ATCC 25533, version 2.01. It holds 3 reactions and 2 genes.

1. Dimethylallyltranstransferase (DMATT), EC 2.5.1.1
   Dimethylallyl diphosphate + Isopentenyl diphosphate -> Geranyl diphosphate + Diphosphate  (cytosol)
   Genes: unknown gene and g.31680.CDS.707 and unknown genes
   Rhea 22411; KEGG R01658; MetaNetX MNXR97512

2. Geranyltranstransferase (GRTT), EC 2.5.1.10
   Geranyl diphosphate + Isopentenyl diphosphate -> Farnesyl diphosphate + Diphosphate  (cytosol)
   Genes: unknown gene and g.31680.CDS.707 and unknown genes
   Rhea 19364; KEGG R02003; MetaNetX MNXR99634

3. Farnesyltranstransferase (FRTT), EC 2.5.1.29
   Farnesyl diphosphate + Isopentenyl diphosphate -> 2-trans,6-trans,10-trans-geranylgeranyl diphosphate(3-) + Diphosphate  (cytosol)
   Genes: g.31680.CDS.824
   MetaNetX MNXR55435